Organism: Aedes albopictus. Proteins placed by automatic annotation (unreviewed entries).

Member: tRNA carboxymethyluridine synthase (EC 2.3.1.311). Genes: A0A023ETT9
  uridine(34) in tRNA + acetyl-CoA + S-adenosyl-L-methionine + H2O = 5-(carboxymethyl)uridine(34) in tRNA + 5'-deoxyadenosine + L-methionine + CoA + 2 H(+) [RHEA:61020]
Other members. Genes: A0A023EEZ4, A0A023EQB1, A0A023ERB2, A0A023ETN9, A0A023EUI2

Pathway: 5-methoxycarbonylmethyl-2-thiouridine-tRNA biosynthesis (trna modification) in Aedes albopictus.
